Organism: Solanum tuberosum
Source: MapMan bin assignment (PLAZA 5.0)

Genes assigned to this bin (2):
- LOC102596716 (F-box/kelch-repeat protein At1g55270-like)
- LOC102604982 (F-box/kelch-repeat protein At1g55270)

MapMan bin: Secondary metabolism > phenolics > p-coumaroyl-CoA biosynthesis > phenylalanine ammonia lyase activity > substrate adaptor of regulatory SCF ubiquitin ligase (SAGL1)
Identifier: 9.2.1.1.3
Parent bin: Secondary metabolism > phenolics > p-coumaroyl-CoA biosynthesis > phenylalanine ammonia lyase activity
